Organism: Mus musculus (translated from human by orthology)

Regulation collected from pathway and interaction resources:
1. Foxp3 (Forkhead box protein P3) regulates transcription of [this gene product] [HTRIdb; PMID 20554955]
2. Hif1a (Hypoxia-inducible factor 1-alpha) regulates transcription of [this gene product] [HTRIdb; PMID 19828020]

Target: Mdh1b
Identifier: Q5F204
Protein name: Putative malate dehydrogenase 1B